Protein modification > glycosylation > N-linked glycosylation > complex N-glycan maturation > beta-1,3-galactosyltransferase
Brassica rapa, MapMan bin assignment (PLAZA 5.0)

Identifier: 18.1.1.6.9
Parent bin: Protein modification > glycosylation > N-linked glycosylation > complex N-glycan maturation

Genes assigned to this bin (1):
- BraA07t29084Z
